Pathway: altered hypoxia inducible factor pathway
Species: Mus musculus
Database: Rat Genome Database Pathway Ontology annotations
Description: A hypoxia inducible pathway that deviates from what its normal course should be. Mutations in the von Hippel-Lindau (Vhl), the E3 ubiquitin ligase which targets Hif alpha for degradation under normoxic conditions, lead to a constitutively active pathway regardless the levels of oxygen. Mutations in Vhl and a number of other genes have been implicated in renal cancers.
Identifier: PW:0001102
Parent terms: is a hypoxia inducible factor pathway; is a altered oxygen homeostasis pathway; is a altered transcription factor mediated signaling pathway; is a altered transcription pathway via transcription factor mediated signaling
Evidence codes: ISO sequence orthology

Genes annotated directly (1):
- Vhl (von Hippel-Lindau tumor suppressor): ISO PMID:22035299
